Organism: Brassica rapa
Source: MapMan bin assignment (PLAZA 5.0)

Genes assigned to this bin (1):
- BraA10t45294Z

MapMan bin: Carbohydrate metabolism > starch metabolism > granule initiation > initiation factor (PTST3)
Identifier: 3.2.1.2
Parent bin: Carbohydrate metabolism > starch metabolism > granule initiation
